EMBL GEMs Alicyclobacillus pomorum DSM 14955: TCA cycle
Organism: Alicyclobacillus pomorum DSM 14955
5 reactions and 9 genes.
The model file names no subsystems; reactions are grouped by the subsystem or pathway that their identifiers have in BiGG, VMH, KEGG or MetaCyc, so a group may be only a fragment of its pathway.

1. FRD5, EC 1.3.99.1
   Fumarate + Menaquinol 6 -> Succinate + Menaquinone 6  (cytosol)
   Genes: WP_026964409.1 and WP_026964410.1 and WP_026964411.1

2. 2-oxoglutarate synthase (rev) (OOR3r), EC 1.2.7.3
   2-Oxoglutarate + Coenzyme A + H+ + Oxidized ferredoxin -> CO2 + Succinyl-CoA + Reduced ferredoxin  (cytosol)
   Genes: WP_026963488.1 and WP_026963489.1

3. Pyruvate carboxylase (PC), EC 6.4.1.1
   ATP + Bicarbonate + Pyruvate -> ADP + H+ + Oxaloacetate + Phosphate  (cytosol)
   Genes: WP_026964022.1 or WP_026964204.1 or (WP_026964022.1 and WP_026964023.1)

4. Pyruvate dehydrogenase (dihydrolipoamide dehydrogenase) reversible (PDHcr), EC 1.8.1.4
   Nicotinamide adenine dinucleotide + Dihydrolipoamide -> H+ + Nicotinamide adenine dinucleotide - reduced + Lipoamide  (cytosol)
   Genes: WP_026965225.1

5. Oxoglutarate dehydrogenase (lipoamide) (AKGDa), EC 1.2.4.2
   2-Oxoglutarate + H+ + Lipoamide <-> CO2 + S Succinyldihydrolipoamide  (cytosol)

Genes: WP_026964409.1, WP_026964410.1, WP_026964411.1, WP_026963488.1, WP_026963489.1, WP_026964022.1, WP_026964204.1, WP_026964023.1, WP_026965225.1